Butanoate metabolism - Enterococcus avium
KEGG pathway eav00650
Organism: Enterococcus avium (Prokaryotes > Bacteria > Bacilli > Enterococcus)
The steps and any description are KEGG's general ones. This genome's genes are matched to them by orthology.
Class: Metabolism > Carbohydrate metabolism

[GABA (gamma-Aminobutyrate) shunt (module M00027, partly present)]
1) L-Glutamate => 4-Aminobutanoate. L-Glutamate <=> 4-Aminobutanoate + CO2 (R00261, EC 4.1.1.15). Catalysed by glutamate decarboxylase: EH197_04065, EH197_09650, EH197_22695.
2) 4-Aminobutanoate <=> Succinate semialdehyde. Reaction R01648 or R10178. No gene is listed for this step.
3) Succinate semialdehyde => Succinate. Succinate semialdehyde + NAD+ + H2O <=> Succinate + NADH + H+ (R00713, EC 1.2.1.16). Catalysed by succinate-semialdehyde dehydrogenase / glutarate-semialdehyde dehydrogenase: EH197_21480. Alternatively: Succinate semialdehyde + NADP+ + H2O <=> Succinate + NADPH + H+ (R00714, EC 1.2.1.16, 1.2.1.79). Catalysed by succinate-semialdehyde dehydrogenase / glutarate-semialdehyde dehydrogenase: EH197_21480.

[Further reactions]
* Acetoacetyl-CoA + Acetyl-CoA => (S)-3-Hydroxy-3-methylglutaryl-CoA. (S)-3-Hydroxy-3-methylglutaryl-CoA + CoA <=> Acetyl-CoA + H2O + Acetoacetyl-CoA (R01978, EC 2.3.3.10). Catalysed by hydroxymethylglutaryl-CoA synthase: EH197_12210.
* Pyruvate => Acetyl-CoA. Acetyl-CoA + Formate <=> CoA + Pyruvate (R00212, EC 2.3.1.54). Catalysed by formate C-acetyltransferase: pflB (EH197_09660), pflB (EH197_14385).
* Pyruvate => (S)-2-Acetolactate. (S)-2-Acetolactate + CO2 <=> 2 Pyruvate (R00226, EC 2.2.1.6). Catalysed by acetolactate synthase I/II/III large subunit: ilvB (EH197_13900), ilvB (EH197_16355), alsS (EH197_17220); acetolactate synthase I/III small subunit: ilvN (EH197_13905), ilvN (EH197_16350).
* (S)-2-Acetolactate => (R)-Acetoin. (S)-2-Acetolactate <=> (R)-Acetoin + CO2 (R02948, EC 4.1.1.5). Catalysed by acetolactate decarboxylase: budA (EH197_17215).
* (R)-Acetoin <=> (R,R)-Butane-2,3-diol. (R,R)-Butane-2,3-diol + NAD+ <=> (R)-Acetoin + NADH + H+ (R02946, EC 1.1.1.4). Catalysed by meso-butanediol dehydrogenase / (S,S)-butanediol dehydrogenase / diacetyl reductase: EH197_20165.
* Diacetyl => (R)-Acetoin. (R)-Acetoin + NAD+ <=> Diacetyl + NADH + H+ (R02855, EC 1.1.1.303). Catalysed by meso-butanediol dehydrogenase / (S,S)-butanediol dehydrogenase / diacetyl reductase: EH197_20165.
* Diacetyl => (S)-Acetoin. Diacetyl + NADH + H+ <=> (S)-Acetoin + NAD+ (R09078, EC 1.1.1.304). Catalysed by meso-butanediol dehydrogenase / (S,S)-butanediol dehydrogenase / diacetyl reductase: EH197_20165.
* (S)-Acetoin <=> (S,S)-Butane-2,3-diol. (S,S)-Butane-2,3-diol + NAD+ <=> (S)-Acetoin + NADH + H+ (R03707, EC 1.1.1.76). Catalysed by meso-butanediol dehydrogenase / (S,S)-butanediol dehydrogenase / diacetyl reductase: EH197_20165.
* Pyruvate => Acetyl-CoA. 2 Reduced ferredoxin + Acetyl-CoA + CO2 + 2 H+ <=> 2 Oxidized ferredoxin + Pyruvate + CoA (R01196, EC 1.2.7.1). Catalysed by pyruvate-ferredoxin/flavodoxin oxidoreductase: nifJ (EH197_16260).
* Butanal => Butanoyl-CoA. Butanal + CoA + NAD+ <=> Butanoyl-CoA + NADH + H+ (R01172, EC 1.2.1.10). Catalysed by acetaldehyde dehydrogenase (acetylating): EH197_02970, EH197_15355; acetaldehyde dehydrogenase / alcohol dehydrogenase: EH197_08365.
* Butanoic acid <=> Butanoylphosphate. ATP + Butanoic acid <=> ADP + Butanoylphosphate (R01688, EC 2.7.2.7). Catalysed by butyrate kinase: buk (EH197_01775).
* (R)-3-Hydroxybutanoyl-CoA <=> Crotonoyl-CoA. (R)-3-Hydroxybutanoyl-CoA <=> Crotonoyl-CoA + H2O (R03027, EC 4.2.1.55). Catalysed by 3-hydroxybutyryl-CoA dehydratase: EH197_16060.
* Succinyl-CoA => Succinate semialdehyde. Succinyl-CoA + NADPH + H+ <=> Succinate semialdehyde + NADP+ + CoA (R09280, EC 1.2.1.76). Catalysed by succinate-semialdehyde dehydrogenase: EH197_01765.
* meso-2,3-Butanediol <=> (R)-Acetoin. meso-2,3-Butanediol + NAD+ <=> (R)-Acetoin + NADH + H+ (R10505, EC 1.1.1.-). Catalysed by meso-butanediol dehydrogenase / (S,S)-butanediol dehydrogenase / diacetyl reductase: EH197_20165.

[Compounds on the reference map, across all species]
Pyruvate; Acetyl-CoA; L-Glutamate; 2-Oxoglutarate; Succinate; Succinyl-CoA; Fumarate; Methanol; Butanoyl-CoA; Acetoacetate; Acetone; Succinate semialdehyde; Butanoic acid; Acetoacetyl-CoA; 4-Aminobutanoate; (S)-3-Hydroxy-3-methylglutaryl-CoA; (R)-Malate; Diacetyl; (R)-Acetoin; Crotonoyl-CoA; 4-Hydroxybutanoic acid; (R)-3-Hydroxybutanoate; (S)-3-Hydroxybutanoyl-CoA; Maleic acid; Butanal; (S)-Acetoin; Propan-2-ol; Vinylacetyl-CoA; Glutaconyl-1-CoA; Butanoylphosphate; 2-Hydroxyglutarate; (R,R)-Butane-2,3-diol; (S,S)-Butane-2,3-diol; 2-Hydroxyglutaryl-CoA; (R)-3-Hydroxybutanoyl-CoA; (R)-3-((R)-3-Hydroxybutanoyloxy)butanoate; (S)-2-Acetolactate; 1-Butanol; Poly-beta-hydroxybutyrate; 3-Butynoate; 3-Butyn-1-al; 3-Butyn-1-ol; 4-Hydroxybutyryl-CoA; Methyl acetate; meso-2,3-Butanediol; Propane; Butane

[Related pathways]
* Glycolysis / Gluconeogenesis; Citrate cycle (TCA cycle); Alanine, aspartate and glutamate metabolism; Arginine and proline metabolism; Pyruvate metabolism; Vitamin B6 metabolism
